Organism: Gordonia spumicola. Proteins placed by automatic annotation (unreviewed entries).

Member: glycerol-3-phosphate dehydrogenase [NAD(P)(+)] (EC 1.1.1.94); glycerol-3-phosphate dehydrogenase (NAD(+)) (EC 1.1.1.8). Genes: gpsA (nbrc107696_40240, A0A7I9VDZ8)
  sn-glycerol 3-phosphate + NAD(+) = dihydroxyacetone phosphate + NADH + H(+) [RHEA:11092]
  sn-glycerol 3-phosphate + NADP(+) = dihydroxyacetone phosphate + NADPH + H(+) [RHEA:11096]

Pathway: glycerophospholipid metabolism (membrane lipid metabolism) in Gordonia spumicola.
